Organism: Flavobacterium agri. Proteins placed by automatic annotation (unreviewed entries).

Sub-pathway: IMP from hypoxanthine
Step 1 of 1: hypoxanthine phosphoribosyltransferase (EC 2.4.2.8). Genes: hpt (HZF10_07750, A0A7Y8Y1M3)
  GMP + diphosphate = guanine + 5-phospho-alpha-D-ribose 1-diphosphate [RHEA:25424]
  IMP + diphosphate = hypoxanthine + 5-phospho-alpha-D-ribose 1-diphosphate [RHEA:17973]

Pathway: IMP biosynthesis via salvage pathway (purine metabolism) in Flavobacterium agri.
